A KEGG organism pathway
Organism: Ailuropoda melanoleuca (giant panda) (Eukaryotes > Animals > Mammals > Carnivora)
Projected from a reference pathway through KEGG orthologs, so not all of it need apply to this organism.

[Interactions and regulation (reference wiring, genes placed by orthology)]
IL25 activates the complex of IL17RA + IL17RB.
The complex of IL17RA + IL17RB activates TRADD and the complex of TRAF6 + TRAF3IP2.
TRADD activates FADD.
FADD activates CASP3/CASP8.
The complex of TRAF6 + TRAF3IP2 indirectly activates NFKB1/RELA and FOS group (FOS, FOSB, JUN, JUND, FOSL1).
FOS group induces expression of IL4, IL5, IL13 and CCL17.
NFKB1/RELA induces expression of IL4, IL5, IL13 and CCL17.
TRAF3IP2 activates IL17A and IL17RA.
IL17A activates the complex of IL17RA + IL17RC.
The complex of IL17RA + IL17RC indirectly activates MAPK1/MAPK3 and GSK3B.
The complex of IL17RA + IL17RC binds TRAF3IP2.
TRAF3IP2 activates the complex of TRAF5 + TRAF2.
TRAF3IP2 activates TRAF6 by ubiquitination.
TRAF6 activates the complex of MAP3K7 + TAB3 + TAB2.
TRAF6 indirectly activates MAPK13 group (MAPK13, MAPK14, MAPK12, MAPK11, MAPK9, MAPK10, MAPK8, MAPK1, MAPK3, MAPK6, MAPK4, MAPK7, MAPK15).
The complex of MAP3K7 + TAB3 + TAB2 activates the complex of IKBKB + CHUK + IKBKG by phosphorylation.
The complex of IKBKB + CHUK + IKBKG phosphorylates NFKBIA.
MAPK13 group activates FOS group.
FOS group induces expression of 100463732 [CXCL1_2_3]/100466241 [CXCL1_2_3]/100471490 [CXCL1_2_3], 100484431 [CXCL5_6], CXCL8, CXCL10, 100474348 [CCL2], 100474600 [CCL7], CCL20, IL6/117803984 [IL6], TNF, PTGS2, CSF3, CSF2/100473502 [CSF2], MUC5B/MUC5AC, S100A7, S100A8, S100A9/100471725 [S100A9], LCN2, MMP1/100481181 [MMP1], 100477912 [MMP3]/100478420 [MMP3], MMP9/117800432 [MMP9] and MMP13.
The complex of TRAF5 + TRAF2 activates ELAVL1.
The complex of TRAF5 + TRAF2 inhibits SRSF1/SRSF9.
TRAF3 inhibits the complex of IL17RA + IL17RC.
The complex of TNFAIP3 + ANAPC5 inhibits TRAF6.
The complex of TNFAIP3 + ANAPC5 binds the complex of IL17RA + IL17RC.
TBK1 inhibits TRAF3IP2 by phosphorylation.
NFKB1/RELA induces expression of 100463732 [CXCL1_2_3]/100466241 [CXCL1_2_3]/100471490 [CXCL1_2_3], 100484431 [CXCL5_6], CXCL8, CXCL10, 100474348 [CCL2], 100474600 [CCL7], CCL20, IL6/117803984 [IL6], TNF, PTGS2, CSF3, CSF2/100473502 [CSF2], MUC5B/MUC5AC, S100A7, S100A8, S100A9/100471725 [S100A9], LCN2, MMP1/100481181 [MMP1], 100477912 [MMP3]/100478420 [MMP3], MMP9/117800432 [MMP9] and MMP13.
NFKB1/RELA dissociates from NFKBIA.
IL17F activates the complex of IL17RA + IL17RC.
TRAF4 inhibits TRAF3IP2.
IKBKE activates TRAF3IP2 by phosphorylation.
USP25 inhibits TRAF6 and the complex of TRAF5 + TRAF2.
IL17C activates the complex of IL17RA + IL17RE.
The complex of IL17RA + IL17RE activates the complex of TRAF6 + TRAF3IP2.
The complex of TRAF6 + TRAF3IP2 indirectly activates NFKB1/RELA and FOS group.
FOS group induces expression of IL1B and IFNG.
NFKB1/RELA induces expression of IL1B and IFNG.
IL17B activates IL17RB.
IL17RB activates the complex of TRAF6 + TRAF3IP2.
The complex of TRAF6 + TRAF3IP2 indirectly activates NFKB1/RELA and FOS group.

[Genes]
MMP1 (100478167): LOW QUALITY PROTEIN: interstitial collagenase [K01388; EC 3.4.24.7]
100481181: LOW QUALITY PROTEIN: interstitial collagenase [K01388; EC 3.4.24.7]
100477912: stromelysin-1 [K01394; EC 3.4.24.17]
100478420: LOW QUALITY PROTEIN: stromelysin-1 [K01394; EC 3.4.24.17]
MMP9 (100475429): matrix metalloproteinase-9-like [K01403; EC 3.4.24.35]
117800432: matrix metalloproteinase-9-like [K01403; EC 3.4.24.35]
CASP3 (100469056): caspase-3-like [K02187; EC 3.4.22.56]
FADD (100468003): protein FADD-like [K02373]
NFKB1 (100467906): nuclear factor NF-kappa-B p105 subunit [K02580]
GSK3B (100479224): glycogen synthase kinase 3 beta [K03083; EC 2.7.11.26]
TNF (100471563): tumor necrosis factor-like [K03156]
TRADD (100483589): tumor necrosis factor receptor type 1-associated DEATH domain protein-like [K03171]
TRAF2 (100474087): TRAF family member-associated NFKB activator [K03173; EC 2.3.2.27]
TRAF3 (100466406): TNF receptor-associated factor 3-like [K03174]
TRAF6 (100483216): TNF receptor-associated factor 6-like [K03175; EC 2.3.2.27]
ANAPC5 (100466383): anaphase promoting complex subunit 5 [K03352]
HSP90AA1 (100467363): heat shock protein HSP 90-alpha-like [K04079]
HSP90AB1 (100471414): heat shock cognate protein HSP 90-beta-like [K04079]
117803466: LOW QUALITY PROTEIN: heat shock protein HSP 90-beta-like [K04079]
MAPK1 (100470035): mitogen-activated protein kinase 1-like [K04371; EC 2.7.11.24]
MAPK3 (100472388): mitogen-activated protein kinase 3-like [K04371; EC 2.7.11.24]
FOS (100474867): proto-oncogene c-Fos-like [K04379]
CASP8 (100472842): caspase 8, apoptosis-related cysteine peptidase [K04398; EC 3.4.22.61]
TAB2 (100468085): TGF-beta-activated kinase 1 and MAP3K7-binding protein 2-like [K04404]
MAP3K7 (100466506): mitogen-activated protein kinase kinase kinase 7 [K04427; EC 2.7.11.25]
MAPK9 (100477600): mitogen-activated protein kinase 9 [K04440; EC 2.7.11.24]
MAPK10 (100477951): mitogen-activated protein kinase 10 [K04440; EC 2.7.11.24]
MAPK8 (100482196): mitogen-activated protein kinase 8 [K04440; EC 2.7.11.24]
MAPK13 (100465223): mitogen-activated protein kinase 13-like [K04441; EC 2.7.11.24]
MAPK14 (100465476): mitogen-activated protein kinase 14-like [K04441; EC 2.7.11.24]
MAPK12 (100480235): mitogen-activated protein kinase 12-like [K04441; EC 2.7.11.24]
MAPK11 (100480483): mitogen-activated protein kinase 11-like [K04441; EC 2.7.11.24]
JUN (100483834): transcription factor AP-1-like [K04448]
JUND (100476526): transcription factor jun-D-like [K04449]
MAPK7 (100470193): mitogen-activated protein kinase 7-like [K04464; EC 2.7.11.24]
CHUK (100464675): conserved helix-loop-helix ubiquitous kinase [K04467; EC 2.7.11.10]
FOSL1 (100484750): fos-related antigen 1-like [K04502]
IL1B (100480874): interleukin-1 beta-like [K04519]
IFNG (100462659): interferon, gamma [K04687]
NFKBIA (100466997): NF-kappa-B inhibitor alpha-like [K04734]
RELA (100480158): transcription factor p65-like [K04735]
IL17RA (100479218): interleukin-17 receptor A-like [K05164]
IL17RB (100467954): interleukin 17 receptor B [K05165]
IL17RC (100473461): interleukin-17 receptor C isoform X1 [K05166]
IL17RE (100473718): interleukin-17 receptor E isoform X1 [K05168]
IL6 (100477151): interleukin 6 (interferon, beta 2) [K05405]
117803984: interleukin 6 [K05405]
TBK1 (100484104): TANK-binding kinase 1 [K05410; EC 2.7.11.10]
CSF3 (100481290): granulocyte colony-stimulating factor-like [K05423]
100473502: uncharacterized LOC100473502 [K05427]
CSF2 (109488324): granulocyte-macrophage colony-stimulating factor [K05427]
IL5 (100482219): interleukin-5-like [K05428]
IL4 (100482473): interleukin 4 [K05430]
IL13 (100474520): uncharacterized LOC100474520 [K05435]
IL17A (100483488): interleukin-17A-like [K05489]
IL17B (100473778): interleukin-17B-like [K05490]
IL17C (100467294): interleukin-17C [K05491]
IL17D (105240206): interleukin-17D [K05492]
IL25 (100470437): interleukin-25-like [K05493]
IL17F (100465566): interleukin-17F isoform X2 [K05494]
100463732: growth-regulated alpha protein-like [K05505]
100466241: C-X-C motif chemokine 1/2/3 [K05505]
100471490: C-X-C motif chemokine 1/2/3 [K05505]
100484431: c-X-C motif chemokine 6-like [K05506]
100474600: c-C motif chemokine 7-like [K05509]
MAPK6 (100465770): mitogen-activated protein kinase 6 [K06855; EC 2.7.11.24]
MAPK4 (100467560): mitogen-activated protein kinase 4 isoform X1 [K06855; EC 2.7.11.24]
IKBKB (100471679): inhibitor of kappa light polypeptide gene enhancer in B-cells, kinase beta [K07209; EC 2.7.11.10]
IKBKG (100470223): inhibitor of kappa light polypeptide gene enhancer in B-cells, kinase gamma [K07210]
IKBKE (100465112): inhibitor of nuclear factor kappa-B kinase subunit epsilon-like [K07211; EC 2.7.11.10]
MMP13 (100478671): collagenase 3 isoform X2 [K07994; EC 3.4.24.-]
FOSB (100480695): protein fosB [K09029]
HSP90B1 (100474020): endoplasmin-like [K09487]
TRAF4 (100464464): TNF receptor-associated factor 4 [K09848]
TRAF5 (100475872): TNF receptor-associated factor 5 [K09849]
CXCL8 (100472054): interleukin-8-like [K10030]
USP25 (100469656): ubiquitin carboxyl-terminal hydrolase 25 isoform X2 [K11849; EC 3.4.19.12]
TNFAIP3 (100474270): tumor necrosis factor alpha-induced protein 3-like [K11859; EC 3.4.19.12]
PTGS2 (100481615): prostaglandin G/H synthase 2-like [K11987; EC 1.14.99.1]
CXCL10 (100469693): c-X-C motif chemokine 10-like [K12671]
TAB3 (100464125): TGF-beta activated kinase 1/MAP3K7 binding protein 3 [K12793]
SRSF1 (100476292): serine/arginine-rich splicing factor 1 [K12890]
SRSF9 (100479636): serine/arginine-rich splicing factor 9 [K12890]
ELAVL1 (100468848): ELAV-like protein 1 [K13088]
MUC5B (100484941): mucin-5 [K13908]
MUC5AC (105238027): mucin-5 [K13908]
100474348: c-C motif chemokine 2-like [K14624]
CCL20 (105239958): C-C motif chemokine 20 isoform X1 [K14625]
MAPK15 (100482855): mitogen-activated protein kinase 15 isoform X1 [K19603; EC 2.7.11.24]
CCL17 (100470736): c-C motif chemokine 17-like [K21083]
TRAF3IP2 (100473939): adaptor protein CIKS [K21124]
S100A7 (100473796): LOW QUALITY PROTEIN: protein S100-A7 [K21126]
S100A8 (100466995): protein S100-A8 [K21127]
100471725: protein S100-A9 [K21128]
S100A9 (100474047): protein S100-A9 [K21128]
LCN2 (100469405): lipocalin 2 [K21129]

This pathway is IL-17 signaling pathway - Ailuropoda melanoleuca (giant panda).
KEGG pathway aml04657
Class: Organismal Systems > Immune system
